Hopanoid biosynthesis in Caballeronia fortuita

Class: Secondary metabolite biosynthesis. Proteins placed by automatic annotation (unreviewed entries).

Other members. Genes: AWB77_02793 (A0A158BFT7)
